# Porphyrin metabolism - Ricinus communis (castor bean)
KEGG pathway rcu00860
Organism: Ricinus communis (castor bean) (Eukaryotes > Plants > Eudicots > Spurge family)
The steps and any description are KEGG's general ones. This genome's genes are matched to them by orthology.
Class: Metabolism > Metabolism of cofactors and vitamins

Heme biosynthesis, plants and bacteria, glutamate => heme (module M00121, complete in this genome)
Step 1: L-Glutamate => L-Glutamyl-tRNA(Glu). tRNA(Glu) + L-Glutamate + ATP <=> L-Glutamyl-tRNA(Glu) + Diphosphate + AMP (R05578, EC 6.1.1.17). Catalysed by glutamyl-tRNA synthetase: 8275692, 8274977.
Step 2: L-Glutamyl-tRNA(Glu) => (S)-4-Amino-5-oxopentanoate. L-Glutamyl-tRNA(Glu) + NADPH + H+ <=> (S)-4-Amino-5-oxopentanoate + tRNA(Glu) + NADP+ (R04109, EC 1.2.1.70). Catalysed by glutamyl-tRNA reductase: 8279176, 8288065.
Step 3: (S)-4-Amino-5-oxopentanoate => 5-Aminolevulinate. 5-Aminolevulinate <=> (S)-4-Amino-5-oxopentanoate (R02272, EC 5.4.3.8). Catalysed by glutamate-1-semialdehyde 2,1-aminomutase: 8262732.
Step 4: 5-Aminolevulinate => Porphobilinogen. 2 5-Aminolevulinate <=> Porphobilinogen + 2 H2O (R00036, EC 4.2.1.24). Catalysed by porphobilinogen synthase: 8281067.
Step 5: Porphobilinogen => Hydroxymethylbilane. 4 Porphobilinogen + H2O <=> Hydroxymethylbilane + 4 Ammonia (R00084, EC 2.5.1.61). Catalysed by hydroxymethylbilane synthase: 8277781.
Step 6: Hydroxymethylbilane => Uroporphyrinogen III. Hydroxymethylbilane <=> Uroporphyrinogen III + H2O (R03165, EC 4.2.1.75). Catalysed by uroporphyrinogen-III synthase: 8260866.
Step 7: Uroporphyrinogen III => Coproporphyrinogen III. Uroporphyrinogen III <=> Coproporphyrinogen III + 4 CO2 (R03197, EC 4.1.1.37). Catalysed by uroporphyrinogen decarboxylase: 8259526, 8264773.
Step 8: Coproporphyrinogen III => Protoporphyrinogen IX. Coproporphyrinogen III + Oxygen <=> Protoporphyrinogen IX + 2 CO2 + 2 H2O (R03220, EC 1.3.3.3). Catalysed by coproporphyrinogen III oxidase: 8277944.
Step 9: Protoporphyrinogen IX => Protoporphyrin. Protoporphyrinogen IX + 3 Oxygen <=> Protoporphyrin + 3 Hydrogen peroxide (R03222, EC 1.3.3.4). Catalysed by protoporphyrinogen/coproporphyrinogen III oxidase: 8265866, 8271769.
Step 10: Protoporphyrin => Heme. Protoporphyrin + Fe2+ <=> Heme + 2 H+ (R00310, EC 4.98.1.1). Catalysed by protoporphyrin/coproporphyrin ferrochelatase: 8259922, 8275620.

Heme biosynthesis, bacteria, glutamyl-tRNA => coproporphyrin III => heme (module M00926, partly present)
Step 1: L-Glutamyl-tRNA(Glu) => (S)-4-Amino-5-oxopentanoate. Reaction R04109 (8279176, 8288065), as in step 2 of module M00121.
Step 2: (S)-4-Amino-5-oxopentanoate => 5-Aminolevulinate. Reaction R02272 (8262732), as in step 3 of module M00121.
Step 3: 5-Aminolevulinate => Porphobilinogen. Reaction R00036 (8281067), as in step 4 of module M00121.
Step 4: Porphobilinogen => Hydroxymethylbilane. Reaction R00084 (8277781), as in step 5 of module M00121.
Step 5: Hydroxymethylbilane => Uroporphyrinogen III. Reaction R03165 (8260866), as in step 6 of module M00121.
Step 6: Uroporphyrinogen III => Coproporphyrinogen III. Reaction R03197 (8259526, 8264773), as in step 7 of module M00121.
Step 7: Coproporphyrinogen III => Coproporphyrin III. Coproporphyrinogen III + 3 Oxygen <=> Coproporphyrin III + 3 Hydrogen peroxide (R04178, EC 1.3.3.15). Catalysed by protoporphyrinogen/coproporphyrinogen III oxidase: 8265866, 8271769.
Step 8: Coproporphyrin III => Fe-coproporphyrin III. Fe-coproporphyrin III + 2 H+ <=> Coproporphyrin III + Fe2+ (R11329, EC 4.99.1.9). Catalysed by protoporphyrin/coproporphyrin ferrochelatase: 8259922, 8275620.
Step 9: Fe-coproporphyrin III => Heme. Reaction R11522. No gene is listed for this step.

Siroheme biosynthesis, glutamyl-tRNA => siroheme (module M00846, partly present)
Step 1: L-Glutamyl-tRNA(Glu) => (S)-4-Amino-5-oxopentanoate. Reaction R04109 (8279176, 8288065), as in step 2 of module M00121.
Step 2: (S)-4-Amino-5-oxopentanoate => 5-Aminolevulinate. Reaction R02272 (8262732), as in step 3 of module M00121.
Step 3: 5-Aminolevulinate => Porphobilinogen. Reaction R00036 (8281067), as in step 4 of module M00121.
Step 4: Porphobilinogen => Hydroxymethylbilane. Reaction R00084 (8277781), as in step 5 of module M00121.
Step 5: Hydroxymethylbilane => Uroporphyrinogen III. Reaction R03165 (8260866), as in step 6 of module M00121.
Step 6: Uroporphyrinogen III => Precorrin 2. 2 S-Adenosyl-L-methionine + Uroporphyrinogen III <=> 2 S-Adenosyl-L-homocysteine + Precorrin 2 (R03194, EC 2.1.1.107). Catalysed by uroporphyrin-III C-methyltransferase: 8287570.
Step 7: Precorrin 2 => Sirohydrochlorin. Reaction R03947. No gene is listed for this step.
Step 8: Sirohydrochlorin => Siroheme. Siroheme + 2 H+ <=> Fe2+ + Sirohydrochlorin (R02864, EC 4.99.1.4). Catalysed by sirohydrochlorin ferrochelatase: 8289812.

Further reactions
  Uroporphyrinogen I => Coproporphyrinogen I. Uroporphyrinogen I <=> Coproporphyrinogen I + 4 CO2 (R04972, EC 4.1.1.37). Catalysed by uroporphyrinogen decarboxylase: 8259526, 8264773.
  Protoporphyrin => Magnesium protoporphyrin. ATP + Protoporphyrin + Magnesium cation + H2O <=> ADP + Orthophosphate + Magnesium protoporphyrin + 2 H+ (R03877, EC 6.6.1.1). Catalysed by magnesium chelatase subunit H: 8286305; magnesium chelatase subunit D: 8274333; magnesium chelatase subunit I: 8259194.
  Magnesium protoporphyrin => Magnesium protoporphyrin monomethyl ester. S-Adenosyl-L-methionine + Magnesium protoporphyrin <=> S-Adenosyl-L-homocysteine + Magnesium protoporphyrin monomethyl ester (R04237, EC 2.1.1.11). Catalysed by magnesium-protoporphyrin O-methyltransferase: 8275494.
  Magnesium protoporphyrin monomethyl ester => 13(1)-Hydroxy-magnesium-protoporphyrin IX 13-monomethyl ester. Magnesium protoporphyrin monomethyl ester + NADPH + H+ + Oxygen <=> 13(1)-Hydroxy-magnesium-protoporphyrin IX 13-monomethyl ester + NADP+ + H2O (R06265, EC 1.14.13.81). Catalysed by magnesium-protoporphyrin IX monomethyl ester (oxidative) cyclase: 8289525.
  13(1)-Hydroxy-magnesium-protoporphyrin IX 13-monomethyl ester => 13(1)-Oxo-magnesium-protoporphyrin IX 13-monomethyl ester. 13(1)-Hydroxy-magnesium-protoporphyrin IX 13-monomethyl ester + NADPH + H+ + Oxygen <=> 13(1)-Oxo-magnesium-protoporphyrin IX 13-monomethyl ester + NADP+ + 2 H2O (R06266, EC 1.14.13.81). Catalysed by magnesium-protoporphyrin IX monomethyl ester (oxidative) cyclase: 8289525.
  13(1)-Oxo-magnesium-protoporphyrin IX 13-monomethyl ester => Divinylprotochlorophyllide. 13(1)-Oxo-magnesium-protoporphyrin IX 13-monomethyl ester + NADPH + H+ + Oxygen <=> Divinylprotochlorophyllide + NADP+ + 2 H2O (R06267, EC 1.14.13.81). Catalysed by magnesium-protoporphyrin IX monomethyl ester (oxidative) cyclase: 8289525.
  Protochlorophyllide => Chlorophyllide. Chlorophyllide + NADP+ <=> Protochlorophyllide + NADPH + H+ (R03845, EC 1.3.1.33). Catalysed by protochlorophyllide reductase: 8261771, 8262096.
  Chlorophyllide => Chlorophyll a. Chlorophyllide + Phytyl diphosphate <=> Chlorophyll a + Diphosphate (R06284, EC 2.5.1.62). Catalysed by chlorophyll/bacteriochlorophyll a synthase: 8283148.
  Chlorophyll a => Chlorophyllide. Chlorophyll a + H2O <=> Chlorophyllide + Phytol (R05618, EC 3.1.1.14). Catalysed by chlorophyllase: 8280860.
  Chlorophyllide => 7(1)-Hydroxychlorophyllide a. Chlorophyllide + Oxygen + NADPH + H+ <=> 7(1)-Hydroxychlorophyllide a + H2O + NADP+ (R08203, EC 1.14.13.122). Catalysed by chlorophyllide a oxygenase: 8274070.
  7(1)-Hydroxychlorophyllide a => Chlorophyllide b. 7(1)-Hydroxychlorophyllide a + Oxygen + NADPH + H+ <=> Chlorophyllide b + 2 H2O + NADP+ (R08204, EC 1.14.13.122). Catalysed by chlorophyllide a oxygenase: 8274070.
  Chlorophyllide b => 7(1)-Hydroxychlorophyllide a. 7(1)-Hydroxychlorophyllide a + NAD+ <=> Chlorophyllide b + NADH + H+ (R08914, EC 1.1.1.294). Catalysed by chlorophyll(ide) b reductase: 8285419, 8268364.
  Chlorophyllide => Pheophorbide a. Chlorophyllide + 2 H+ <=> Pheophorbide a + Magnesium cation (R09033, EC 4.99.1.10). Catalysed by magnesium dechelatase: 8270942, 8272496.
  Pheophorbide a => Red chlorophyll catabolite. Pheophorbide a + 2 Reduced ferredoxin + 2 H+ + Oxygen <=> Red chlorophyll catabolite + 2 Oxidized ferredoxin (R08921, EC 1.14.15.17). Catalysed by pheophorbide a oxygenase: 8275254.
  Red chlorophyll catabolite => Primary fluorescent chlorophyll catabolite. Primary fluorescent chlorophyll catabolite + 2 Oxidized ferredoxin <=> Red chlorophyll catabolite + 2 Reduced ferredoxin + 2 H+ (R09032, EC 1.3.7.12). Catalysed by red chlorophyll catabolite reductase: 8262890.
  Bacteriochlorophyllide b => Geranylgeranyl bacteriochlorophyllide b. Bacteriochlorophyllide b + Geranylgeranyl diphosphate <=> Geranylgeranyl bacteriochlorophyllide b + Diphosphate (R11517, EC 2.5.1.133). Catalysed by chlorophyll/bacteriochlorophyll a synthase: 8283148.
  Geranylgeranyl bacteriochlorophyllide b => Bacteriochlorophyll b. Geranylgeranyl bacteriochlorophyllide b + 3 NADPH + 3 H+ <=> Bacteriochlorophyll b + 3 NADP+ (R11518, EC 1.3.1.111). Catalysed by geranylgeranyl diphosphate/geranylgeranyl-bacteriochlorophyllide a reductase: 8263422, 8268692.
  Bacteriochlorophyllide a => Geranylgeranyl bacteriochlorophyllide a. Geranylgeranyl diphosphate + Bacteriochlorophyllide a <=> Geranylgeranyl bacteriochlorophyllide a + Diphosphate (R11514, EC 2.5.1.133). Catalysed by chlorophyll/bacteriochlorophyll a synthase: 8283148.
  Geranylgeranyl bacteriochlorophyllide a => Bacteriochlorophyll a. Bacteriochlorophyll a + 3 NADP+ <=> Geranylgeranyl bacteriochlorophyllide a + 3 NADPH + 3 H+ (R11226, EC 1.3.1.111). Catalysed by geranylgeranyl diphosphate/geranylgeranyl-bacteriochlorophyllide a reductase: 8263422, 8268692.
  Chlorophyllide b => 7(1)-Hydroxychlorophyllide a. 7(1)-Hydroxychlorophyllide a + NADP+ <=> Chlorophyllide b + NADPH + H+ (R08915, EC 1.1.1.294). Catalysed by chlorophyll(ide) b reductase: 8285419, 8268364.
  Chlorophyllide b => Chlorophyll b. Chlorophyllide b + Phytyl diphosphate <=> Chlorophyll b + Diphosphate (R09067, EC 2.5.1.62). Catalysed by chlorophyll/bacteriochlorophyll a synthase: 8283148.
  Chlorophyll b => Chlorophyllide b. Chlorophyll b + H2O <=> Chlorophyllide b + Phytol (R09068, EC 3.1.1.14). Catalysed by chlorophyllase: 8280860.
  Chlorophyll b => 7(1)-Hydroxychlorophyll a. 7(1)-Hydroxychlorophyll a + NAD+ <=> Chlorophyll b + NADH + H+ (R09069, EC 1.1.1.294). Catalysed by chlorophyll(ide) b reductase: 8285419, 8268364.
  7(1)-Hydroxychlorophyll a => Chlorophyll a. 7(1)-Hydroxychlorophyll a + 2 Reduced ferredoxin + 2 H+ <=> Chlorophyll a + 2 Oxidized ferredoxin + H2O (R09071, EC 1.17.7.2). Catalysed by 7-hydroxymethyl chlorophyll a reductase: 8265683.
  Chlorophyll a => Pheophytin a. Chlorophyll a + 2 H+ <=> Pheophytin a + Magnesium cation (R08584, EC 4.99.1.10). Catalysed by magnesium dechelatase: 8270942, 8272496.
  Chlorophyll b => 7(1)-Hydroxychlorophyll a. 7(1)-Hydroxychlorophyll a + NADP+ <=> Chlorophyll b + NADPH + H+ (R09070, EC 1.1.1.294). Catalysed by chlorophyll(ide) b reductase: 8285419, 8268364.
  Divinylprotochlorophyllide => Divinyl chlorophyllide a. Divinyl chlorophyllide a + NADP+ <=> Divinylprotochlorophyllide + NADPH + H+ (R06286, EC 1.3.1.33). Catalysed by protochlorophyllide reductase: 8261771, 8262096.
  Divinyl chlorophyllide a => Chlorophyllide. Divinyl chlorophyllide a + NADPH + H+ <=> Chlorophyllide + NADP+ (R06272, EC 1.3.1.75). Catalysed by divinyl chlorophyllide a 8-vinyl-reductase: 8262391.
  Divinylprotochlorophyllide => Protochlorophyllide. Divinylprotochlorophyllide + NADPH + H+ <=> Protochlorophyllide + NADP+ (R06896, EC 1.3.1.75). Catalysed by divinyl chlorophyllide a 8-vinyl-reductase: 8262391.
  Fe2+ => Fe3+. Oxygen + 4 Fe2+ + 4 H+ <=> 4 Fe3+ + 2 H2O (R00078, EC 1.16.3.1). Catalysed by ferritin heavy chain: 8263108, 8272083; frataxin: 8269381.
  Biliverdin => (3Z)-Phytochromobilin. (3Z)-Phytochromobilin + 2 Oxidized ferredoxin <=> Biliverdin + 2 Reduced ferredoxin (R03678, EC 1.3.7.4). Catalysed by phytochromobilin:ferredoxin oxidoreductase: 8261167.
  Heme => Heme O. Heme + H2O + trans,trans-Farnesyl diphosphate <=> Heme O + Diphosphate (R07411, EC 2.5.1.141). Catalysed by heme o synthase: 8264747.
  Heme O => Heme A. Heme O + H2O + 2 Acceptor <=> Heme A + 2 Reduced acceptor (R07412, EC 1.17.99.9). Catalysed by heme a synthase: 8267689.
  Heme => Biliverdin + Fe2+. Heme + 6 Reduced ferredoxin + 3 Oxygen + 6 H+ <=> Biliverdin + Fe2+ + CO + 6 Oxidized ferredoxin + 3 H2O (R11579, EC 1.14.15.20). Catalysed by heme oxygenase (biliverdin-producing, ferredoxin): 8275886.

Modules complete in this genome
  Heme biosynthesis, plants and bacteria, glutamate => heme (M00121)
